Myo-inositol degradation into D-glucuronate in Aureobasidium melanogenum CBS 110374

Class: Polyol metabolism. Proteins placed by automatic annotation (unreviewed entries).

Sub-pathway: D-glucuronate from myo-inositol
Step 1 of 1: inositol oxygenase (EC 1.13.99.1). Genes: M437DRAFT_64619 (A0A074WNI8)
  myo-inositol + O2 = D-glucuronate + H2O + H(+) [RHEA:23696]
